Organism: Volvox carteri f. nagariensis. Proteins placed by automatic annotation (unreviewed entries).

Sub-pathway: UMP from uridine
Step 1 of 1: uridine/cytidine kinase (EC 2.7.1.48). Genes: VOLCADRAFT_104172 (D8TRX2)
  uridine + ATP = UMP + ADP + H(+) [RHEA:16825]
  cytidine + ATP = CMP + ADP + H(+) [RHEA:24674]
Step 1 of 1: uridine/cytidine kinase (EC 2.7.1.48). Genes: VOLCADRAFT_59311 (D8TT13)
  cytidine + ATP = CMP + ADP + H(+) [RHEA:24674]
  uridine + ATP = UMP + ADP + H(+) [RHEA:16825]

Not placed at a step:
Other members. Genes: VOLCADRAFT_92181 (D8TYT8)

Pathway: UMP biosynthesis via salvage pathway (pyrimidine metabolism) in Volvox carteri f. nagariensis.
